Glycine biosynthesis in Billgrantia endophytica

Class: Amino-acid biosynthesis. Proteins placed by automatic annotation (unreviewed entries).

Sub-pathway: glycine from L-serine
Step 1 of 1: glycine hydroxymethyltransferase (EC 2.1.2.1). Genes: glyA (C1H69_20070, A0A2N7TX65), glyA (C1H69_17715, A0A2N7TYD3)
  (6R)-5,10-methylene-5,6,7,8-tetrahydrofolate + glycine + H2O = (6S)-5,6,7,8-tetrahydrofolate + L-serine [RHEA:15481]
